Organism: Trypanosoma equiperdum. Proteins placed by automatic annotation (unreviewed entries).

Member: UDP-N-acetylglucosamine--dolichyl-phosphate N-acetylglucosaminephosphotransferase (EC 2.7.8.15). Genes: TEOVI_000437500 (A0A1G4IJR8)
  a di-trans,poly-cis-dolichyl phosphate + UDP-N-acetyl-alpha-D-glucosamine = an N-acetyl-alpha-D-glucosaminyl-diphospho-di-trans,poly-cis-dolichol + UMP [RHEA:13289]
Member: dolichyl-phosphate beta-D-mannosyltransferase (EC 2.4.1.83). Genes: TEOVI_000738400 (A0A1G4I6B3)
  a di-trans,poly-cis-dolichyl phosphate + GDP-alpha-D-mannose = a di-trans,poly-cis-dolichyl beta-D-mannosyl phosphate + GDP [RHEA:21184]
Member: GDP-Man:Man1GlcNAc2-PP-dolichol alpha-1,3-mannosyltransferase (EC 2.4.1.132); GDP-Man:Man2GlcNAc2-PP-dolichol alpha-1,6-mannosyltransferase (EC 2.4.1.257). Genes: TEOVI_000067100 (A0A1G4IB33)
  a beta-D-Man-(1->4)-beta-D-GlcNAc-(1->4)-alpha-D-GlcNAc-diphospho-di-trans,poly-cis-dolichol + GDP-alpha-D-mannose = an alpha-D-Man-(1->3)-beta-D-Man-(1->4)-beta-D-GlcNAc-(1->4)-alpha-D-GlcNAc-diphospho-di-trans,poly-cis-dolichol + GDP + H(+) [RHEA:29515]
  an alpha-D-Man-(1->3)-beta-D-Man-(1->4)-beta-D-GlcNAc-(1->4)-alpha-D-GlcNAc-diphospho-di-trans,poly-cis-dolichol + GDP-alpha-D-mannose = an alpha-D-Man-(1->3)-[alpha-D-Man-(1->6)]-beta-D-Man-(1->4)-beta-D-GlcNAc-(1->4)-alpha-D-GlcNAc-diphospho-di-trans,poly-cis-dolichol + GDP + H(+) [RHEA:29519]
Member: GDP-Man:Man3GlcNAc2-PP-dolichol alpha-1,2-mannosyltransferase (EC 2.4.1.131). Genes: TEOVI_000101800 (A0A1G4IB46)
  an alpha-D-Man-(1->3)-[alpha-D-Man-(1->6)]-beta-D-Man-(1->4)-beta-D-GlcNAc-(1->4)-alpha-D-GlcNAc-diphospho-di-trans,poly-cis-dolichol + 2 GDP-alpha-D-mannose = an alpha-D-Man-(1->2)-alpha-D-Man-(1->2)-alpha-D-Man-(1->3)-[alpha-D-Man-(1->6)]-beta-D-Man-(1->4)-beta-D-GlcNAc-(1->4)-alpha-D-GlcNAc-diphospho-di-trans,poly-cis-dolichol + 2 GDP + 2 H(+) [RHEA:29523]
Member: dolichyl-P-Man:Man7GlcNAc2-PP-dolichol alpha-1,6-mannosyltransferase (EC 2.4.1.260). Genes: TEOVI_000036200 (A0A1G4I5B0)
  an alpha-D-Man-(1->2)-alpha-D-Man-(1->2)-alpha-D-Man-(1->3)-[alpha-D-Man-(1->2)-alpha-D-Man-(1->3)-alpha-D-Man-(1->6)]-beta-D-Man-(1->4)-beta-D-GlcNAc-(1->4)-alpha-D-GlcNAc-diphospho-di-trans,poly-cis-dolichol + a di-trans,poly-cis-dolichyl beta-D-mannosyl phosphate = an alpha-D-Man-(1->2)-alpha-D-Man-(1->2)-alpha-D-Man-(1->3)-[alpha-D-Man-(1->2)-alpha-D-Man-(1->3)-[alpha-D-Man-(1->6)]-alpha-D-Man-(1->6)]-beta-D-Man-(1->4)-beta-D-GlcNAc-(1->4)-alpha-D-GlcNAc-diphospho-di-trans,poly-cis-dolichol + a di-trans,poly-cis-dolichyl phosphate + H(+) [RHEA:29535]
Other members. Genes: TEOVI_000333400 (A0A1G4IH40), TEOVI_000335000 (A0A1G4IH52), TEOVI_000390700 (A0A1G4IIL5)

Pathway: protein glycosylation (protein modification) in Trypanosoma equiperdum.
